Cell wall organisation > cutin and suberin > alkyl-hydrocinnamate biosynthesis > feruroyl-coenzyme A transferase
Oryza brachyantha, MapMan bin assignment (PLAZA 5.0)

Identifier: 21.9.2.1
Parent bin: Cell wall organisation > cutin and suberin > alkyl-hydrocinnamate biosynthesis

Genes assigned to this bin (1):
- LOC102719333 (omega-hydroxypalmitate O-feruloyl transferase)
